# RNA degradation - Salvia hispanica (chia)
KEGG pathway shis03018
Organism: Salvia hispanica (chia) (Eukaryotes > Plants > Eudicots > Mint family)
Projected from a reference pathway through KEGG orthologs, so not all of it need apply to this organism.
Class: Genetic Information Processing > Folding, sorting and degradation

The correct processing, quality control and turnover of cellular RNA molecules are critical to many aspects in the expression of genetic information. In eukaryotes, two major pathways of mRNA decay exist and both pathways are initiated by poly(A) shortening of the mRNA. In the 5' to 3' pathway, this is followed by decapping which then permits the 5' to 3' exonucleolytic degradation of transcripts. In the 3' to 5' pathway, the exosome, a large multisubunit complex, plays a key role. The exosome exists in archaeal cells, too. In bacteria, endoribonuclease E, a key enzyme involved in RNA decay and processing, organizes a protein complex called degradosome. RNase E or R interacts with the phosphate-dependent exoribonuclease polynucleotide phosphorylase, DEAD-box helicases, and additional factors in the RNA-degrading complex.

## Interactions and regulation (reference wiring, genes placed by orthology)
  PSRP2 group (PSRP2, 125192327 [PABPC], 125216775 [PABPC], 125196015 [PABPC], 125221877 [PABPC], 125221878 [PABPC], 125201636 [PABPC], 125201911 [PABPC], 125213652 [PABPC], 125203865 [PABPC]) activates 125186140 [CNOT7_8] group (125186140 [CNOT7_8], 125188898 [CNOT7_8], 125196050 [CNOT7_8], 125209268 [CNOT7_8], 125210171 [CNOT7_8], 125210173 [CNOT7_8], 125218838 [CNOT7_8], 125221972 [CNOT7_8], 125224021 [CNOT7_8]).

## Genes
  125209174: exosome complex component CSL4 [K07573]
  RRP4 (125223362): exosome complex component RRP4 homolog [K03679]
  125201561: putative exosome complex component rrp40 [K03681]
  125201783: exosome complex component RRP43 [K12586]
  125187376: exosome complex component RRP41-like [K12587]
  125221971: exosome complex component RRP41-like [K12587]
  125218901: exosome complex component RRP42-like isoform X1 [K12589]
  125197846: exosome complex component RRP41 homolog [K11600]
  RRP41 (125199005): exosome complex component RRP41 homolog [K11600]
  125212327: exosome complex exonuclease RRP46 homolog [K12590]
  125220177: exosome complex component RRP45A-like [K03678]
  125215314: exosome complex component RRP45A-like [K03678]
  EMB2763 (125212389): exosome complex exonuclease RRP44 homolog A-like [K12585; EC 3.1.13.-]
  125218691: protein RRP6-like 2 [K12591; EC 3.1.13.-]
  125209090: nuclear nucleic acid-binding protein C1D-like isoform X1 [K12592]
  125211135: nuclear nucleic acid-binding protein C1D-like [K12592]
  125186233: uncharacterized protein LOC125186233 isoform X1 [K12593]
  125221096: uncharacterized protein LOC125221096 [K12593]
  125207326: terminal nucleotidyltransferase 4B-like isoform X1 [K03514; EC 2.7.7.19]
  125221555: terminal nucleotidyltransferase 4B-like isoform X1 [K03514; EC 2.7.7.19]
  125193923: DExH-box ATP-dependent RNA helicase DExH10 [K12598; EC 5.6.2.6]
  125213570: DExH-box ATP-dependent RNA helicase DExH9-like [K12598; EC 5.6.2.6]
  125214608: DExH-box ATP-dependent RNA helicase DExH9-like [K12598; EC 5.6.2.6]
  125214076: DExH-box ATP-dependent RNA helicase DExH11 [K12599; EC 5.6.2.6]
  125195944: tetratricopeptide repeat protein SKI3 isoform X1 [K12600]
  VIP3 (125197344): WD repeat-containing protein VIP3 [K12602]
  125188845: carbon catabolite repressor protein 4 homolog 1-like [K12603; EC 3.1.13.4]
  125203851: carbon catabolite repressor protein 4 homolog 1-like [K12603; EC 3.1.13.4]
  125215350: carbon catabolite repressor protein 4 homolog 4 isoform X1 [K12603; EC 3.1.13.4]
  125185430: CCR4-NOT transcription complex subunit 1 isoform X1 [K12604]
  125194622: CCR4-NOT transcription complex subunit 1-like [K12604]
  125188939: probable NOT transcription complex subunit VIP2 isoform X1 [K12605]
  125190311: probable NOT transcription complex subunit VIP2 isoform X1 [K12605]
  125196022: probable NOT transcription complex subunit VIP2 isoform X1 [K12605]
  125213727: general negative regulator of transcription subunit 3-like isoform X1 [K12580]
  125214058: general negative regulator of transcription subunit 3-like isoform X1 [K12580]
  125186366: uncharacterized protein LOC125186366 isoform X1 [K10643; EC 2.3.2.27]
  125216318: uncharacterized protein LOC125216318 isoform X1 [K10643; EC 2.3.2.27]
  125198259: uncharacterized protein LOC125198259 isoform X1 [K10643; EC 2.3.2.27]
  125200412: uncharacterized protein LOC125200412 [K10643; EC 2.3.2.27]
  125221736: uncharacterized protein LOC125221736 isoform X1 [K10643; EC 2.3.2.27]
  125213735: uncharacterized protein LOC125213735 [K10643; EC 2.3.2.27]
  125186140: probable CCR4-associated factor 1 homolog 11 [K12581]
  125188898: probable CCR4-associated factor 1 homolog 7 isoform X1 [K12581]
  125196050: probable CCR4-associated factor 1 homolog 6 [K12581]
  125209268: probable CCR4-associated factor 1 homolog 11 [K12581]
  125210171: probable CCR4-associated factor 1 homolog 11 [K12581]
  125210173: probable CCR4-associated factor 1 homolog 11 [K12581]
  125218838: probable CCR4-associated factor 1 homolog 11 [K12581]
  125221972: probable CCR4-associated factor 1 homolog 11 [K12581]
  125224021: probable CCR4-associated factor 1 homolog 11 [K12581]
  125224577: CCR4-NOT transcription complex subunit 9-like isoform X1 [K12606]
  125209576: CCR4-NOT transcription complex subunit 9-like [K12606]
  125196386: CCR4-NOT transcription complex subunit 9-like [K12606]
  125188861: CCR4-NOT transcription complex subunit 10-like isoform X1 [K12607]
  125190125: CCR4-NOT transcription complex subunit 10-like isoform X1 [K12607]
  125193882: CCR4-NOT transcription complex subunit 10-like [K12607]
  ABCI20 (125218970): ABC transporter I family member 20 [K12608]
  125223226: ABC transporter I family member 19-like [K12608]
  125188146: DExH-box ATP-dependent RNA helicase DExH5, mitochondrial isoform X1 [K14442; EC 5.6.2.6]
  125190343: DExH-box ATP-dependent RNA helicase DExH6-like [K14442; EC 5.6.2.6]
  125188440: DExH-box ATP-dependent RNA helicase DExH3 [K14442; EC 5.6.2.6]
  ABO6 (125188714): DExH-box ATP-dependent RNA helicase DExH3 [K14442; EC 5.6.2.6]
  125210882: DExH-box ATP-dependent RNA helicase DExH3-like isoform X1 [K14442; EC 5.6.2.6]
  125213615: DExH-box ATP-dependent RNA helicase DExH1 isoform X1 [K14442; EC 5.6.2.6]
  AHG2 (125196255): poly(A)-specific ribonuclease PARN isoform X1 [K01148; EC 3.1.13.4]
  125220983: poly(A)-specific ribonuclease PARN-like [K01148; EC 3.1.13.4]
  LOH1 (125202157): uncharacterized CRM domain-containing protein At3g25440, chloroplastic [K01148; EC 3.1.13.4]
  125192327: polyadenylate-binding protein 2-like [K13126]
  125216775: polyadenylate-binding protein 7-like [K13126]
  125196015: uncharacterized protein LOC125196015 isoform X1 [K13126]
  PSRP2 (125212192): 30S ribosomal protein 2, chloroplastic [K13126]
  125221877: polyadenylate-binding protein 8-like [K13126]
  125221878: polyadenylate-binding protein 2-like [K13126]
  125201636: polyadenylate-binding protein 3 [K13126]
  125201911: polyadenylate-binding protein 7-like [K13126]
  125213652: polyadenylate-binding protein 2-like isoform X1 [K13126]
  125203865: polyadenylate-binding protein 6-like [K13126]
  DCP1 (125187751): mRNA-decapping enzyme-like protein isoform X1 [K12611; EC 3.-.-.-]
  125221329: mRNA-decapping enzyme-like protein isoform X1 [K12611; EC 3.-.-.-]
  125214742: mRNA-decapping enzyme subunit 2-like [K12613; EC 3.6.1.62]
  125203794: mRNA-decapping enzyme subunit 2-like [K12613; EC 3.6.1.62]
  125200747: DEAD-box ATP-dependent RNA helicase 8-like [K12614; EC 5.6.2.7]
  125222553: DEAD-box ATP-dependent RNA helicase 6-like [K12614; EC 5.6.2.7]
  125223119: DEAD-box ATP-dependent RNA helicase 6-like [K12614; EC 5.6.2.7]
  125185627: enhancer of mRNA-decapping protein 4-like [K12616]
  125186920: enhancer of mRNA-decapping protein 4-like [K12616]
  125188658: protein PAT1 homolog 1-like [K12617]
  125193977: protein PAT1 homolog 1-like [K12617]
  125195879: protein PAT1 homolog 1-like [K12617]
  125219684: protein PAT1 homolog isoform X1 [K12617]
  125213062: protein PAT1 homolog 2-like [K12617]
  XRN3 (125203944): 5'-3' exoribonuclease 3 isoform X1 [K12619; EC 3.1.13.-]
  LSM1B (125186896): sm-like protein LSM1B [K12620]
  125207411: sm-like protein LSM1B [K12620]
  125200392: sm-like protein LSM1B [K12620]
  125220041: sm-like protein LSM2 [K12621]
  125202625: sm-like protein LSM2 [K12621]
  125218617: sm-like protein LSM3A [K12622]
  125219462: sm-like protein LSM3A [K12622]
  125221852: sm-like protein LSM4 [K12623]
  125214468: probable U6 snRNA-associated Sm-like protein LSm4 [K12623]
  125196397: sm-like protein LSM5 [K12624]
  125201965: sm-like protein LSM5 [K12624]
  125205504: sm-like protein LSM36B [K12625]
  125219583: sm-like protein LSM36B [K12625]
  EMB2816 (125201224): sm-like protein LSM7 [K12626]
  125209015: sm-like protein LSM8 [K12627]
  125211358: sm-like protein LSM8 [K12627]
  ENOC (125190630): cytosolic enolase 3 isoform X1 [K01689; EC 4.2.1.11]
  ENO1 (125216673): enolase 1, chloroplastic [K01689; EC 4.2.1.11]
  125222033: bifunctional enolase 2/transcriptional activator [K01689; EC 4.2.1.11]
  125222716: enolase [K01689; EC 4.2.1.11]
  125215311: enolase-like isoform X1 [K01689; EC 4.2.1.11]
  125208585: polyribonucleotide nucleotidyltransferase 2, mitochondrial [K00962; EC 2.7.7.8]
  RIF10 (125196077): probable polyribonucleotide nucleotidyltransferase 1, chloroplastic isoform X1 [K00962; EC 2.7.7.8]
  125186519: ATP-dependent DNA helicase RecQ-like isoform X1 [K03654; EC 5.6.2.4]
  125186914: ATP-dependent 6-phosphofructokinase 6-like [K00850; EC 2.7.1.11]
  PFK2 (125187786): ATP-dependent 6-phosphofructokinase 2 [K00850; EC 2.7.1.11]
  PFK4 (125208572): ATP-dependent 6-phosphofructokinase 4, chloroplastic-like isoform X1 [K00850; EC 2.7.1.11]
  125196685: ATP-dependent 6-phosphofructokinase 6-like [K00850; EC 2.7.1.11]
  125211493: ATP-dependent 6-phosphofructokinase 5, chloroplastic-like [K00850; EC 2.7.1.11]
  125202846: ATP-dependent 6-phosphofructokinase 5, chloroplastic-like [K00850; EC 2.7.1.11]
  PFK6 (125214683): ATP-dependent 6-phosphofructokinase 6-like [K00850; EC 2.7.1.11]
  125215326: ATP-dependent 6-phosphofructokinase 6-like [K00850; EC 2.7.1.11]
  125193872: heat shock 70 kDa protein, mitochondrial-like [K04043]
  MTHSC70-2 (125222129): heat shock 70 kDa protein, mitochondrial [K04043]
  HSP60-3A (125204430): chaperonin CPN60-like 2, mitochondrial [K04077; EC 5.6.1.7]
  HSP60 (125194550): chaperonin CPN60-like 1, mitochondrial [K04077; EC 5.6.1.7]
  CPN60BETA4 (125208307): chaperonin 60 subunit beta 4, chloroplastic [K04077; EC 5.6.1.7]
  CPN60B (125209800): chaperonin 60 subunit beta 3, chloroplastic-like [K04077; EC 5.6.1.7]
  125219028: ruBisCO large subunit-binding protein subunit beta, chloroplastic [K04077; EC 5.6.1.7]
  125223383: chaperonin CPN60-2, mitochondrial [K04077; EC 5.6.1.7]
